Fatty acid beta-oxidation in Brumicola nitratireducens FR1064

Class: Lipid metabolism. Proteins placed by automatic annotation (unreviewed entries).

Member: long-chain-acyl-CoA dehydrogenase (EC 1.3.8.8); medium-chain acyl-CoA dehydrogenase (EC 1.3.8.7). Genes: fadE (GNIT_1753, G4QGS1), GNIT_2580 (G4QI63)
  a long-chain 2,3-saturated fatty acyl-CoA + oxidized [electron-transfer flavoprotein] + H(+) = a long-chain (2E)-enoyl-CoA + reduced [electron-transfer flavoprotein] [RHEA:17721]
  a medium-chain 2,3-saturated fatty acyl-CoA + oxidized [electron-transfer flavoprotein] + H(+) = a medium-chain (2E)-enoyl-CoA + reduced [electron-transfer flavoprotein] [RHEA:14477]
Member: acetyl-CoA C-acyltransferase (EC 2.3.1.16). Genes: fadA (GNIT_1205, G4QKD3), fadA (GNIT_2933, G4QMU7)
  an acyl-CoA + acetyl-CoA = a 3-oxoacyl-CoA + CoA [RHEA:21564]
Member: 3-hydroxyacyl-CoA dehydrogenase (EC 1.1.1.35). Genes: fadN (GNIT_1561, G4QGP2), fadN (GNIT_0114, G4QIS9), fadJ (GNIT_1206, G4QKD4), fadB (GNIT_2932, G4QMU6)
  a (3S)-3-hydroxyacyl-CoA + NAD(+) = a 3-oxoacyl-CoA + NADH + H(+) [RHEA:22432]
Other members. Genes: paaG (GNIT_0569, G4QJR3)
